Organism: Mucilaginibacter robiniae. Proteins placed by automatic annotation (unreviewed entries).

Sub-pathway: IMP from 5-formamido-1-(5-phospho-D-ribosyl)imidazole-4-carboxamide
Step 1 of 1: IMP cyclohydrolase (EC 3.5.4.10); phosphoribosylaminoimidazolecarboxamide formyltransferase (EC 2.1.2.3). Genes: purH (HH214_03075, A0A7L5E292)
  IMP + H2O = 5-formamido-1-(5-phospho-D-ribosyl)imidazole-4-carboxamide [RHEA:18445]
  (6R)-10-formyltetrahydrofolate + 5-amino-1-(5-phospho-beta-D-ribosyl)imidazole-4-carboxamide = 5-formamido-1-(5-phospho-D-ribosyl)imidazole-4-carboxamide + (6S)-5,6,7,8-tetrahydrofolate [RHEA:22192]

Sub-pathway: N(1)-(5-phospho-D-ribosyl)glycinamide from 5-phospho-alpha-D-ribose 1-diphosphate
Step 2 of 2: phosphoribosylamine--glycine ligase (EC 6.3.4.13). Genes: purD (HH214_14895, A0A7L5E5L4)
  5-phospho-beta-D-ribosylamine + glycine + ATP = N(1)-(5-phospho-beta-D-ribosyl)glycinamide + ADP + phosphate + H(+) [RHEA:17453]

Sub-pathway: N(2)-formyl-N(1)-(5-phospho-D-ribosyl)glycinamide from N(1)-(5-phospho-D-ribosyl)glycinamide (10-formyl THF route)
Step 1 of 1: phosphoribosylglycinamide formyltransferase 1 (EC 2.1.2.2). Genes: purN (HH214_03085, A0A7L5DUX9)
  N(1)-(5-phospho-beta-D-ribosyl)glycinamide + (6R)-10-formyltetrahydrofolate = N(2)-formyl-N(1)-(5-phospho-beta-D-ribosyl)glycinamide + (6S)-5,6,7,8-tetrahydrofolate + H(+) [RHEA:15053]

Sub-pathway: 5-amino-1-(5-phospho-D-ribosyl)imidazole from N(2)-formyl-N(1)-(5-phospho-D-ribosyl)glycinamide
Step 1 of 2: phosphoribosylformylglycinamidine synthase (EC 6.3.5.3). Genes: purL (HH214_18120, A0A7L5E3G6), purS (HH214_17320, A0A7L5E549)
  N(2)-formyl-N(1)-(5-phospho-beta-D-ribosyl)glycinamide + L-glutamine + ATP + H2O = 2-formamido-N(1)-(5-O-phospho-beta-D-ribosyl)acetamidine + L-glutamate + ADP + phosphate + H(+) [RHEA:17129]
Step 1 of 2: phosphoribosylformylglycinamidine synthase (EC 6.3.5.3); glutaminase (EC 3.5.1.2). Genes: purQ (HH214_07280, A0A7L5DXD3)
  N(2)-formyl-N(1)-(5-phospho-beta-D-ribosyl)glycinamide + L-glutamine + ATP + H2O = 2-formamido-N(1)-(5-O-phospho-beta-D-ribosyl)acetamidine + L-glutamate + ADP + phosphate + H(+) [RHEA:17129]
  L-glutamine + H2O = L-glutamate + NH4(+) [RHEA:15889]
Step 2 of 2: phosphoribosylformylglycinamidine cyclo-ligase (EC 6.3.3.1). Genes: HH214_18090 (A0A7L5E817)
  2-formamido-N(1)-(5-O-phospho-beta-D-ribosyl)acetamidine + ATP = 5-amino-1-(5-phospho-beta-D-ribosyl)imidazole + ADP + phosphate + H(+) [RHEA:23032]

Sub-pathway: 5-amino-1-(5-phospho-D-ribosyl)imidazole-4-carboxylate from 5-amino-1-(5-phospho-D-ribosyl)imidazole (N5-CAIR route)
Step 1 of 2: 5-(carboxyamino)imidazole ribonucleotide synthase (EC 6.3.4.18). Genes: purK (HH214_19780, A0A7L5EC15)
  5-amino-1-(5-phospho-beta-D-ribosyl)imidazole + hydrogencarbonate + ATP = 5-carboxyamino-1-(5-phospho-D-ribosyl)imidazole + ADP + phosphate + 2 H(+) [RHEA:19317]
Step 2 of 2: 5-(carboxyamino)imidazole ribonucleotide mutase (EC 5.4.99.18). Genes: purE (HH214_19775, A0A7L5E4F4)
  5-carboxyamino-1-(5-phospho-D-ribosyl)imidazole + H(+) = 5-amino-1-(5-phospho-D-ribosyl)imidazole-4-carboxylate [RHEA:13193]

Sub-pathway: 5-amino-1-(5-phospho-D-ribosyl)imidazole-4-carboxamide from 5-amino-1-(5-phospho-D-ribosyl)imidazole-4-carboxylate
Step 1 of 2: phosphoribosylaminoimidazolesuccinocarboxamide synthase (EC 6.3.2.6). Genes: purC (HH214_19125, A0A7L5E5D7)
  5-amino-1-(5-phospho-D-ribosyl)imidazole-4-carboxylate + L-aspartate + ATP = (2S)-2-[5-amino-1-(5-phospho-beta-D-ribosyl)imidazole-4-carboxamido]succinate + ADP + phosphate + 2 H(+) [RHEA:22628]
Step 2 of 2: adenylosuccinate lyase (EC 4.3.2.2). Genes: purB (HH214_19360, A0A7L5E4B7)
  (2S)-2-[5-amino-1-(5-phospho-beta-D-ribosyl)imidazole-4-carboxamido]succinate = 5-amino-1-(5-phospho-beta-D-ribosyl)imidazole-4-carboxamide + fumarate [RHEA:23920]
  N(6)-(1,2-dicarboxyethyl)-AMP = fumarate + AMP [RHEA:16853]

Pathway: IMP biosynthesis via de novo pathway (purine metabolism) in Mucilaginibacter robiniae.
